Gravitropism under normal or artificial gravity environments

Organism: Leersia perrieri
Source: Plant Reactome R-LPE-9826798; GO: gravitropism (GO:0009630)

Inferred computationally, by protein orthology, from the curated rice pathway; names of forms and residue numbers follow that pathway's proteins.

Parent pathway: Responses to stimuli: abiotic stimuli and stresses
Contains the pathways:
- Regulation of seed germination and coleoptile growth under submergence and normal gravity environment
- Root gravitropism
- Shoot gravitropism: development, growth, and architecture of shoot in response to gravity

Members (sub-pathways included) (133): LPERR01G02380, LPERR01G03560, LPERR01G05030, LPERR01G08840, LPERR01G09270, LPERR01G10930, LPERR01G10950, LPERR01G20380, LPERR01G21540, LPERR01G23950, LPERR01G23960, LPERR01G24720, LPERR01G25000, LPERR01G25710, LPERR01G26260, LPERR01G30770, LPERR01G40120, LPERR02G05420, LPERR02G06750, LPERR02G07850, LPERR02G09530, LPERR02G15110, LPERR02G17680, LPERR02G21120, LPERR02G21250, LPERR02G22600, LPERR02G22610, LPERR02G23720, LPERR02G23870, LPERR02G23950, LPERR02G24430, LPERR02G25570, LPERR02G26450, LPERR02G27530, LPERR02G31600, LPERR03G04120, LPERR03G05390, LPERR03G05820, LPERR03G06520, LPERR03G06790, LPERR03G11640, LPERR03G13050, LPERR03G13320, LPERR03G13850, LPERR03G14670, LPERR03G15180, LPERR03G15580, LPERR03G25950, LPERR03G26400, LPERR03G27310, LPERR03G27770, LPERR04G01450, LPERR04G04520, LPERR04G04680, LPERR04G16970, LPERR04G20580, LPERR04G21480, LPERR05G01890, LPERR05G02400, LPERR05G07400, LPERR05G09060, LPERR05G09090, LPERR05G10570, LPERR05G11820, LPERR05G12200, LPERR05G15940, LPERR05G16380, LPERR05G17490, LPERR05G18480, LPERR05G19340, LPERR05G19650, LPERR05G20870, LPERR05G22710, LPERR05G22970, LPERR05G23440, LPERR06G00940, LPERR06G01810, LPERR06G01820, LPERR06G02270, LPERR06G03360, LPERR06G03680, LPERR06G07610, LPERR06G08990, LPERR06G12560, LPERR06G14850, LPERR06G19560, LPERR06G20200, LPERR06G22260, LPERR06G23440, LPERR07G01870, LPERR07G02950, LPERR07G07430, LPERR07G10800, LPERR07G14050, LPERR07G22320, LPERR08G03690, LPERR08G04950, LPERR08G05100, LPERR08G09730, LPERR08G12650, LPERR08G12880, LPERR08G14370, LPERR08G14670, LPERR08G14810, LPERR08G16940, LPERR08G17590, LPERR08G18130, LPERR08G19570, LPERR09G03150, LPERR09G04330, LPERR09G08190, LPERR10G03360, LPERR10G07960, LPERR10G08870, LPERR10G10120, LPERR10G14410, LPERR11G00310, LPERR11G00610, LPERR11G01920, LPERR11G02290, LPERR11G04790, LPERR11G04810, LPERR11G11040, LPERR11G14840, LPERR11G15450, LPERR12G00810, LPERR12G01450, LPERR12G02050, LPERR12G02400, LPERR12G03010, LPERR12G12110, LPERR12G15920, LPERR12G16270
Oryza sativa Japonica Group genes: CPK13, CPK5, RBOHE, RBOHF